Protein modification > phosphorylation > protein dual-specifity phosphatase families > MAP-kinase phosphatase
Setaria viridis, MapMan bin assignment (PLAZA 5.0)

Identifier: 18.4.27.1
Parent bin: Protein modification > phosphorylation > protein dual-specifity phosphatase families

Genes assigned to this bin (7):
- LOC117833344 (uncharacterized LOC117833344)
- LOC117835964 (protein-tyrosine-phosphatase IBR5)
- LOC117850467 (protein-tyrosine-phosphatase MKP1)
- LOC117852296 (protein-tyrosine-phosphatase IBR5)
- LOC117856039 (dual specificity protein phosphatase 1B)
- LOC117857141 (dual specificity protein phosphatase PHS1)
- LOC117857623 (dual specificity protein phosphatase PHS1)
